A KEGG organism pathway
Organism: Polaribacter huanghezhanensis (Prokaryotes > Bacteria > Bacteroidota > Polaribacter)
Genes are placed on KEGG's reference pathway by orthology. The organism may not use every step.

[Reactions]
UDP-glucose => UDP-glucuronate. UDP-glucose + H2O + 2 NAD+ <=> UDP-glucuronate + 2 NADH + 2 H+ (R00286, EC 1.1.1.22). Catalysed by UDPglucose 6-dehydrogenase: tuaD (KCTC32516_01451).
D-Glucuronolactone <=> D-Glucarate. D-Glucuronolactone + NAD+ + 2 H2O <=> D-Glucarate + NADH + H+ (R02957, EC 1.2.1.3). Catalysed by aldehyde dehydrogenase (NAD+): alkH (KCTC32516_01174).
2,5-Dioxopentanoate <=> 2-Oxoglutarate. 2,5-Dioxopentanoate + NADP+ + H2O <=> 2-Oxoglutarate + NADPH + H+ (R00264, EC 1.2.1.26, 1.2.1.3). Catalysed by aldehyde dehydrogenase (NAD+): alkH; 2,5-dioxopentanoate dehydrogenase: KCTC32516_01305.

Name of this pathway: Ascorbate and aldarate metabolism - Polaribacter huanghezhanensis
KEGG pathway phg00053
Class: Metabolism > Carbohydrate metabolism
